Organism: Eutrema salsugineum
Source: PlantRegMap
Method: promoter motif matches that lie in conserved elements or pass the FunTFBS conservation filter

Targets with a functional binding site (FunTFBS) (24):
Thhalv10001637m.g, Thhalv10005481m.g, Thhalv10005518m.g, Thhalv10005707m.g, Thhalv10007842m.g, Thhalv10009878m.g, Thhalv10011494m.g, Thhalv10012949m.g, Thhalv10013018m.g, Thhalv10013163m.g, Thhalv10013978m.g, Thhalv10014421m.g, Thhalv10015408m.g, Thhalv10016312m.g, Thhalv10017047m.g, Thhalv10017114m.g, Thhalv10018297m.g, Thhalv10019217m.g, Thhalv10019536m.g, Thhalv10020193m.g, Thhalv10020237m.g, Thhalv10020795m.g, Thhalv10021605m.g, Thhalv10024745m.g

Targets with a motif in a conserved element (109):
Thhalv10000004m.g, Thhalv10000958m.g, Thhalv10001268m.g, Thhalv10001368m.g, Thhalv10001514m.g, Thhalv10001632m.g, Thhalv10001744m.g, Thhalv10002328m.g, Thhalv10002458m.g, Thhalv10002695m.g, Thhalv10002987m.g, Thhalv10002998m.g, Thhalv10003247m.g, Thhalv10003365m.g, Thhalv10003582m.g, Thhalv10004409m.g, Thhalv10004440m.g, Thhalv10004501m.g, Thhalv10004611m.g, Thhalv10004648m.g, Thhalv10004730m.g, Thhalv10005149m.g, Thhalv10005222m.g, Thhalv10005298m.g, Thhalv10005425m.g,
Thhalv10005630m.g, Thhalv10005689m.g, Thhalv10006081m.g, Thhalv10006263m.g, Thhalv10006332m.g, Thhalv10006625m.g, Thhalv10006878m.g, Thhalv10007148m.g, Thhalv10007172m.g, Thhalv10007180m.g, Thhalv10007232m.g, Thhalv10007643m.g, Thhalv10007684m.g, Thhalv10007834m.g, Thhalv10007900m.g, Thhalv10008443m.g, Thhalv10008501m.g, Thhalv10008921m.g, Thhalv10010874m.g, Thhalv10010915m.g, Thhalv10011789m.g, Thhalv10012541m.g, Thhalv10012880m.g, Thhalv10013259m.g, Thhalv10013313m.g,
Thhalv10013395m.g, Thhalv10013639m.g, Thhalv10013950m.g, Thhalv10014201m.g, Thhalv10014294m.g, Thhalv10015056m.g, Thhalv10015066m.g, Thhalv10015114m.g, Thhalv10015251m.g, Thhalv10015336m.g, Thhalv10015394m.g, Thhalv10015890m.g, Thhalv10016031m.g, Thhalv10016055m.g, Thhalv10016074m.g, Thhalv10016568m.g, Thhalv10016614m.g, Thhalv10016744m.g, Thhalv10017004m.g, Thhalv10017588m.g, Thhalv10018143m.g, Thhalv10018502m.g, Thhalv10020224m.g, Thhalv10020633m.g, Thhalv10020695m.g,
Thhalv10020732m.g, Thhalv10020968m.g, Thhalv10021551m.g, Thhalv10021857m.g, Thhalv10022544m.g, Thhalv10022642m.g, Thhalv10022974m.g, Thhalv10022995m.g, Thhalv10023053m.g, Thhalv10023156m.g, Thhalv10023482m.g, Thhalv10023756m.g, Thhalv10024524m.g, Thhalv10024610m.g, Thhalv10024817m.g, Thhalv10024986m.g, Thhalv10025223m.g, Thhalv10025241m.g, Thhalv10025561m.g, Thhalv10025622m.g, Thhalv10025710m.g, Thhalv10026648m.g, Thhalv10027119m.g, Thhalv10027269m.g, Thhalv10027363m.g,
Thhalv10027454m.g, Thhalv10027731m.g, Thhalv10028083m.g, Thhalv10028162m.g, Thhalv10028166m.g, Thhalv10028259m.g, Thhalv10028357m.g, Thhalv10028669m.g, Thhalv10028994m.g

Regulon: Thhalv10001597m.g targets
